Pathway: Alanine, aspartate and glutamate metabolism - Streptomyces cinereoruber
KEGG pathway scin00250
Organism: Streptomyces cinereoruber (Prokaryotes > Bacteria > Actinomycetota > Streptomyces)
Genes are placed on KEGG's reference pathway by orthology. The organism may not use every step.
Class: Metabolism > Amino acid metabolism

GABA (gamma-Aminobutyrate) shunt (module M00027, complete in this genome):
Step 1: L-Glutamate => 4-Aminobutanoate. L-Glutamate <=> 4-Aminobutanoate + CO2 (R00261, EC 4.1.1.15). Catalysed by glutamate decarboxylase: CP977_16785.
Step 2: 4-Aminobutanoate <=> Succinate semialdehyde. 4-Aminobutanoate + 2-Oxoglutarate <=> Succinate semialdehyde + L-Glutamate (R01648, EC 2.6.1.19). Catalysed by 4-aminobutyrate aminotransferase: CP977_27900; 4-aminobutyrate aminotransferase / (S)-3-amino-2-methylpropionate transaminase / 5-aminovalerate transaminase: gabT (CP977_25160), CP977_14595.
Step 3: Succinate semialdehyde => Succinate. Succinate semialdehyde + NAD+ + H2O <=> Succinate + NADH + H+ (R00713, EC 1.2.1.16). Catalysed by succinate-semialdehyde dehydrogenase / glutarate-semialdehyde dehydrogenase: CP977_20995, CP977_27795, CP977_32040, CP977_03290. Alternatively: Succinate semialdehyde + NADP+ + H2O <=> Succinate + NADPH + H+ (R00714, EC 1.2.1.16, 1.2.1.79). Catalysed by succinate-semialdehyde dehydrogenase / glutarate-semialdehyde dehydrogenase: CP977_20995, CP977_27795, CP977_32040, CP977_03290.

Further reactions:
  L-Glutamate <=> Ammonia + 2-Oxoglutarate. L-Glutamate + NAD+ + H2O <=> 2-Oxoglutarate + Ammonia + NADH + H+ (R00243, EC 1.4.1.2). Catalysed by glutamate dehydrogenase: CP977_13295.
  L-Glutamate <=> Ammonia + 2-Oxoglutarate. L-Glutamate + NADP+ + H2O <=> 2-Oxoglutarate + Ammonia + NADPH + H+ (R00248, EC 1.4.1.13, 1.4.1.4). Catalysed by glutamate dehydrogenase (NADP+): CP977_20580; glutamate synthase (NADPH) large chain: CP977_09045; glutamate synthase (NADPH) small chain: CP977_09040.
  L-Glutamine + 2-Oxoglutarate => L-Glutamate. 2 L-Glutamate + NADP+ <=> L-Glutamine + 2-Oxoglutarate + NADPH + H+ (R00114, EC 1.4.1.13). Catalysed by glutamate synthase (NADPH) large chain: CP977_09045; glutamate synthase (NADPH) small chain: CP977_09040.
  L-Glutamate => L-Glutamine. ATP + L-Glutamate + Ammonia <=> ADP + Orthophosphate + L-Glutamine (R00253, EC 6.3.1.2). Catalysed by glutamine synthetase: CP977_30425, CP977_07015, glnA (CP977_09920), CP977_09965, CP977_10125.
  L-Glutamine => Ammonia + L-Glutamate. L-Glutamine + H2O <=> L-Glutamate + Ammonia (R00256, EC 3.5.1.2, 6.3.5.5). Catalysed by glutaminase: CP977_02790; carbamoyl-phosphate synthase large subunit: CP977_06375; carbamoyl-phosphate synthase small subunit: CP977_06380; phosphoribosylformylglycinamidine synthase subunit PurQ / glutaminase: purQ (CP977_18395).
  L-Glutamine => Carbamoyl phosphate. 2 ATP + L-Glutamine + HCO3- + H2O <=> 2 ADP + Orthophosphate + L-Glutamate + Carbamoyl phosphate (R00575, EC 6.3.5.5). Catalysed by carbamoyl-phosphate synthase large subunit: CP977_06375; carbamoyl-phosphate synthase small subunit: CP977_06380.
  L-Glutamine => D-Glucosamine 6-phosphate. L-Glutamine + D-Fructose 6-phosphate <=> L-Glutamate + D-Glucosamine 6-phosphate (R00768, EC 2.6.1.16). Catalysed by glutamine---fructose-6-phosphate transaminase (isomerizing): glmS (CP977_20790), glmS (CP977_12510).
  L-Glutamine => 5-Phosphoribosylamine. 5-Phosphoribosylamine + Diphosphate + L-Glutamate <=> L-Glutamine + 5-Phospho-alpha-D-ribose 1-diphosphate + H2O (R01072, EC 2.4.2.14). Catalysed by amidophosphoribosyltransferase: CP977_18425.
  (S)-1-Pyrroline-5-carboxylate <=> L-Glutamate. (S)-1-Pyrroline-5-carboxylate + NAD+ + 2 H2O <=> L-Glutamate + NADH + H+ (R00707, EC 1.2.1.88). Catalysed by 1-pyrroline-5-carboxylate dehydrogenase: pruA (CP977_24405).
  (S)-1-Pyrroline-5-carboxylate <=> L-Glutamate. (S)-1-Pyrroline-5-carboxylate + NADP+ + 2 H2O <=> L-Glutamate + NADPH + H+ (R00708, EC 1.2.1.88). Catalysed by 1-pyrroline-5-carboxylate dehydrogenase: pruA.
  L-Alanine <=> Pyruvate. L-Alanine + 2-Oxoglutarate <=> Pyruvate + L-Glutamate (R00258, EC 2.6.1.2). Catalysed by alanine-synthesizing transaminase: CP977_21950, CP977_08820.
  Pyruvate => L-Alanine. L-Alanine + NAD+ + H2O <=> Pyruvate + Ammonia + NADH + H+ (R00396, EC 1.4.1.1). Catalysed by alanine dehydrogenase: ald (CP977_07905).
  L-Aspartate <=> Oxaloacetate. L-Aspartate + 2-Oxoglutarate <=> Oxaloacetate + L-Glutamate (R00355, EC 2.6.1.1). Catalysed by aspartate aminotransferase: CP977_20490.
  L-Aspartate => Oxaloacetate. L-Aspartate + H2O + Oxygen <=> Oxaloacetate + Ammonia + Hydrogen peroxide (R00357, EC 1.4.3.16). Catalysed by L-aspartate oxidase: CP977_15585.
  L-Asparagine => L-Aspartate. L-Asparagine + H2O <=> L-Aspartate + Ammonia (R00485, EC 3.5.1.1). Catalysed by L-asparaginase: CP977_02855, CP977_15900.
  L-Aspartate <=> L-Asparagine. ATP + L-Aspartate + L-Glutamine + H2O <=> AMP + Diphosphate + L-Asparagine + L-Glutamate (R00578, EC 6.3.5.4). Catalysed by asparagine synthase (glutamine-hydrolysing): CP977_31700, asnB (CP977_14520), asnB (CP977_15875).
  L-Aspartate => N6-(1,2-Dicarboxyethyl)-AMP. GTP + IMP + L-Aspartate <=> GDP + Orthophosphate + N6-(1,2-Dicarboxyethyl)-AMP (R01135, EC 6.3.4.4). Catalysed by adenylosuccinate synthase: CP977_16400.
  N6-(1,2-Dicarboxyethyl)-AMP => Fumarate. N6-(1,2-Dicarboxyethyl)-AMP <=> Fumarate + AMP (R01083, EC 4.3.2.2). Catalysed by adenylosuccinate lyase: CP977_05180.
  L-Aspartate => N-Carbamoyl-L-aspartate. Carbamoyl phosphate + L-Aspartate <=> Orthophosphate + N-Carbamoyl-L-aspartate (R01397, EC 2.1.3.2). Catalysed by aspartate carbamoyltransferase catalytic subunit: CP977_06395.
  L-Aspartate => N-(L-Arginino)succinate. ATP + L-Citrulline + L-Aspartate <=> AMP + Diphosphate + N-(L-Arginino)succinate (R01954, EC 6.3.4.5). Catalysed by argininosuccinate synthase: CP977_06885.
  N-(L-Arginino)succinate => Fumarate. N-(L-Arginino)succinate <=> Fumarate + L-Arginine (R01086, EC 4.3.2.1). Catalysed by argininosuccinate lyase: argH (CP977_06840).

Modules complete in this genome:
  GABA (gamma-Aminobutyrate) shunt (M00027)
